One subsystem of 366616.6 (emmamglass/ProbioticsAndWomensHealth), a genome-scale metabolic model of Haematobacter missouriensis: 36 reactions and 61 genes.
The model file names no subsystems; reactions are grouped by the subsystem or pathway that their identifiers have in BiGG, VMH, KEGG or MetaCyc, so a group may be only a fragment of its pathway.
The model names genes by KEGG entries, such as hml:HmaOT1_08890. These are probably homologs, not this organism's own genes.

1. Ectoine hydro-lyase, EC 4.2.1.108
   N-gamma-Acetyldiaminobutyrate ⇌ Ectoine + H2O  (cytosol)
   Genes: hml:HmaOT1_08890

2. R09800, EC 3.5.4.44
   H2O + Ectoine ⇌ (2S)-2-acetamido-4-aminobutanoate  (cytosol)
   Genes: hml:HmaOT1_18505 or merd:EB233_30455 or rel:REMIM1_PC00148

3. N2-acetyl-L-2,4-diaminobutanoate amidohydrolase, EC 3.5.1.-, 3.5.1.125
   H2O + (2S)-2-acetamido-4-aminobutanoate ⇌ L-2,4-Diaminobutyrate + Acetate  (cytosol)
   Genes: daa:AKL17_0185 or bvv:BHK69_00420 or hml:HmaOT1_18510

4. L-2,4-diaminobutyrate:2-oxoglutarate 4-aminotransferase, EC 2.6.1.-, 2.6.1.76
   L-Glutamate + L-Aspartate4-semialdehyde ⇌ 2-Oxoglutarate + L-2,4-Diaminobutyrate  (cytosol)
   Genes: hml:HmaOT1_18520 or thac:CSC3H3_12315 or bum:AXG89_37585

5. 3Php Transaminase, EC 2.6.1.52
   2-Oxoglutarate + phosphoserine ⇌ 3-Phosphonooxypyruvate + L-Glutamate  (cytosol)
   Genes: hml:HmaOT1_05825

6. Glycine Transaminase, EC 2.6.1.4, 2.6.1.44
   L-Glutamate + Glyoxalate ⇌ 2-Oxoglutarate + Glycine  (cytosol)
   Genes: hml:HmaOT1_09360

7. Glycine-Cleavage Complex (Lipoylprotein), Mitochondrial, EC 1.4.4.2
   Glycine + H+ + Lipoylprotein ⇌ CO2 + S-Aminomethyldihydrolipoylprotein  (cytosol)
   Genes: hml:HmaOT1_13060

8. S-Aminomethyldihydrolipoylprotein:(6S)-Tetrahydrofolate Aminomethyltransferase (Ammonia-Forming), EC 2.1.2.10
   S-Aminomethyldihydrolipoylprotein + Tetrahydrofolate ⇌ NH3 + 5-10-Methylenetetrahydrofolate + Dihydrolipolprotein  (cytosol)
   Genes: hml:HmaOT1_13075 or hali:BV210_06445

9. 5,10-Methylenetetrahydrofolate:glycine hydroxymethyltransferase, EC 2.1.2.1
   L-Serine + Tetrahydrofolate ⇌ H2O + Glycine + 5-10-Methylenetetrahydrofolate  (cytosol)
   Genes: hml:HmaOT1_09980 or aji:C0Z10_10315

10. Serine--Glyoxylate Aminotransferase, EC 2.6.1.45
   Glyoxalate + L-Serine ⇌ Glycine + Hydroxypyruvate  (cytosol)
   Genes: hml:HmaOT1_09360

11. 5-aminolevulinate synthase, EC 2.3.1.37
   Glycine + H+ + Succinyl-CoA ⇌ CoA + CO2 + 5-Aminolevulinate  (cytosol)
   Genes: hml:HmaOT1_08935

12. Rxn0-5234.M.Chlamyexp.L-Allo-Threonine, EC 4.1.2.48, 4.1.2.49, 4.1.2.5
   L-Allothreonine ⇌ Glycine + Acetaldehyde  (cytosol)
   Genes: hml:HmaOT1_09850

13. Threonine Aldolase, EC 4.1.2.5
   L-Threonine ⇌ Glycine + Acetaldehyde  (cytosol)
   Genes: hml:HmaOT1_09850

14. D-Glycerate Dehydrogenase, EC 1.1.1.26, 1.1.1.29, 1.1.1.81
   NAD + Glycerate ⇌ Hydroxypyruvate + NADH + H+  (cytosol)
   Genes: kol:Kole_0882 or drg:H9K76_13320 or hml:HmaOT1_13375 or hml:HmaOT1_05145

15. Serine--Pyruvate Aminotransferase, EC 2.6.1.51
   Pyruvate + L-Serine ⇌ L-Alanine + Hydroxypyruvate  (cytosol)
   Genes: hml:HmaOT1_09360

16. D-Glycerate Dehydrogenase, EC 1.1.1.79, 1.1.1.81
   NADP + Glycerate ⇌ NADPH + H+ + Hydroxypyruvate  (cytosol)
   Genes: drg:H9K76_13320 or hml:HmaOT1_13375 or hml:HmaOT1_05145

17. dihydrolipoylprotein:NAD+ oxidoreductase, EC 1.8.1.4
   Dihydrolipolprotein + NAD ⇌ Lipoylprotein + NADH + H+  (cytosol)
   Genes: tos:Theos_2095 or hml:HmaOT1_02910 or hml:HmaOT1_03910 or hml:HmaOT1_06810

18. Phosphoglycerate Dehydrogenase, EC 1.1.1.95
   3-Phosphoglycerate + NAD ⇌ NADH + H+ + 3-Phosphonooxypyruvate  (cytosol)
   Genes: hml:HmaOT1_05820 or ppru:FDP22_04840

19. L-O-Phosphoserine phosphohydrolase, EC 3.1.3.3
   phosphoserine + H2O → Phosphate + L-Serine  (cytosol)
   Genes: hml:HmaOT1_08580

20. L-Serine Ammonia-Lyase, EC 4.2.1.13, 4.3.1.17, 4.3.1.19
   L-Serine → NH3 + Pyruvate  (cytosol)
   Genes: pde:Pden_0285 or hml:HmaOT1_04875 or hml:HmaOT1_12510 or hml:HmaOT1_03765 or hml:HmaOT1_05255

21. Tryptophan Synthase, EC 4.2.1.20
   L-Serine + Indoleglycerol phosphate ⇌ H2O + L-Tryptophan + Glyceraldehyde3-phosphate  (cytosol)
   Genes: hml:HmaOT1_02850 or hml:HmaOT1_03340

22. Cdp-Diacylglycerol:L-Serine 3-Phosphatidyltransferase, EC 2.7.8.8
   L-Serine + CDP-diacylglycerol ⇌ CMP + H+ + ps_BS  (cytosol)
   Genes: hml:HmaOT1_18300

23. Homoserine Dehydrogenase, EC 1.1.1.3
   L-Homoserine + NAD ⇌ NADH + H+ + L-Aspartate4-semialdehyde  (cytosol)
   Genes: hml:HmaOT1_08825

24. Aspartate-Semialdehyde Dehydrogenase, EC 1.2.1.11
   4-Phospho-L-aspartate + NADPH + H+ ⇌ L-Aspartate4-semialdehyde + NADP + Phosphate  (cytosol)
   Genes: kci:CKCE_0405 or hml:HmaOT1_12615

25. Homoserine Dehydrogenase, EC 1.1.1.3
   NADP + L-Homoserine ⇌ NADPH + H+ + L-Aspartate4-semialdehyde  (cytosol)
   Genes: hml:HmaOT1_08825

26. L-Aspartate-4-semialdehyde:NAD+ oxidoreductase, EC 1.2.1.-, 1.2.1.M5
   H2O + NAD + L-Aspartate4-semialdehyde → NADH + L-Aspartate + 2 H+  (cytosol)
   Genes: hml:HmaOT1_18515

27. Aspartate Kinase, EC 2.7.2.4
   ATP + L-Aspartate ⇌ ADP + 4-Phospho-L-aspartate  (cytosol)
   Genes: hml:HmaOT1_05245

28. Aminoacetone:Oxygen Oxidoreductase(Deaminating), EC 1.4.3.21, 1.4.3.4
   Aminoacetone + H2O + O2 → NH3 + H2O2 + 2-Oxopropanal  (cytosol)
   Genes: pami:JCM7686_0151

29. choline,reduced-ferredoxin:oxygen oxidoreductase, EC 1.14.15.7
   O2 + 2 H+ + Choline + 2 Reducedferredoxin ⇌ 2 H2O + Betaine aldehyde + 2 Oxidizedferredoxin  (cytosol)
   Genes: aab:A4R43_07830 or star:G3545_20180

30. Betaine-Aldehyde Dehydrogenase, EC 1.2.1.8
   Betaine aldehyde + H2O + NAD ⇌ BET + NADH + 2 H+  (cytosol)
   Genes: hml:HmaOT1_05530 or sno:Snov_3030

31. P-Cumic Alcohol:Nadp+ Oxidoreductase, EC 1.2.1.8
   H2O + NADP + Betaine aldehyde ⇌ NADPH + 2 H+ + BET  (cytosol)
   Genes: hml:HmaOT1_05530 or sno:Snov_3030

32. Creatine amidinohydrolase, EC 3.5.3.3
   Creatine + H2O → Urea + Sarcosine  (cytosol)
   Genes: mamo:A6B35_32655 or pamn:JCM7685_2117

33. SARCOX-RXN, EC 1.5.3.1
   Sarcosine + H2O + O2 → H2O2 + Glycine + Formaldehyde  (cytosol)
   Genes: hml:HmaOT1_09185 or hml:HmaOT1_09195 or bme:BMEII0582 or ctm:Cabther_A2211 or tro:trd_0889 or ade:Adeh_2478 or hml:HmaOT1_09190 or hml:HmaOT1_09180 or ali:AZOLI_p20668

34. ATP:L-homoserine O-phosphotransferase, EC 2.7.1.39
   ATP + L-Homoserine → ADP + H+ + O-Phospho-L-homoserine  (cytosol)
   Genes: this:HZT40_22850

35. O-Phospho-L-homoserine phospho-lyase (adding water), EC 4.2.3.1, 4.2.99.2
   O-Phospho-L-homoserine + H2O → Phosphate + L-Threonine  (cytosol)
   Genes: hml:HmaOT1_13150

36. L-serine dehydratase, EC 4.3.1.19
   L-Threonine → NH3 + 2-Oxobutyrate  (cytosol)
   Genes: pde:Pden_0285 or hml:HmaOT1_04875 or hml:HmaOT1_12510 or hml:HmaOT1_05255

Genes: hml:HmaOT1_08890, hml:HmaOT1_08580, hml:HmaOT1_18505, merd:EB233_30455, rel:REMIM1_PC00148, kci:CKCE_0405, hml:HmaOT1_12615, hml:HmaOT1_05825, hml:HmaOT1_05820, ppru:FDP22_04840, daa:AKL17_0185, bvv:BHK69_00420, hml:HmaOT1_18510, hml:HmaOT1_08825, kol:Kole_0882, drg:H9K76_13320, hml:HmaOT1_13375, hml:HmaOT1_05145, hml:HmaOT1_18520, thac:CSC3H3_12315, bum:AXG89_37585, tos:Theos_2095, hml:HmaOT1_02910, hml:HmaOT1_03910, hml:HmaOT1_06810, hml:HmaOT1_09185, hml:HmaOT1_09195, bme:BMEII0582, ctm:Cabther_A2211, tro:trd_0889, ade:Adeh_2478, hml:HmaOT1_09190, hml:HmaOT1_09180, ali:AZOLI_p20668, pde:Pden_0285, hml:HmaOT1_04875, hml:HmaOT1_12510, hml:HmaOT1_05255, hml:HmaOT1_03765, hml:HmaOT1_13075, hali:BV210_06445, hml:HmaOT1_05530, sno:Snov_3030, hml:HmaOT1_13060, hml:HmaOT1_09980, aji:C0Z10_10315, hml:HmaOT1_09360, pami:JCM7686_0151, hml:HmaOT1_18515, aab:A4R43_07830, star:G3545_20180, hml:HmaOT1_02850, hml:HmaOT1_03340, mamo:A6B35_32655, pamn:JCM7685_2117, hml:HmaOT1_13150, hml:HmaOT1_05245, this:HZT40_22850, hml:HmaOT1_08935, hml:HmaOT1_18300, hml:HmaOT1_09850

Subsystem: Glycine, serine and threonine metabolism